Pathway: Monobactam biosynthesis - Aminobacterium colombiense
KEGG pathway aco00261
Organism: Aminobacterium colombiense (Prokaryotes > Bacteria > Synergistota > Aminobacterium)
Derived from the reference map by orthology, which does not show that the pathway is active here.
Class: Metabolism > Biosynthesis of other secondary metabolites

Reactions:
  L-Aspartate => 4-Phospho-L-aspartate. ATP + L-Aspartate <=> ADP + 4-Phospho-L-aspartate (R00480, EC 2.7.2.4). Catalysed by aspartate kinase: Amico_0014.
  Pyruvate + L-Aspartate 4-semialdehyde => (2S,4S)-4-Hydroxy-2,3,4,5-tetrahydrodipicolinate. L-Aspartate 4-semialdehyde + Pyruvate <=> (2S,4S)-4-Hydroxy-2,3,4,5-tetrahydrodipicolinate + H2O (R10147, EC 4.3.3.7). Catalysed by 4-hydroxy-tetrahydrodipicolinate synthase: Amico_1768, Amico_0011.
  (2S,4S)-4-Hydroxy-2,3,4,5-tetrahydrodipicolinate => 2,3,4,5-Tetrahydrodipicolinate. 2,3,4,5-Tetrahydrodipicolinate + NAD+ + H2O <=> (2S,4S)-4-Hydroxy-2,3,4,5-tetrahydrodipicolinate + NADH + H+ (R04198, EC 1.17.1.8). Catalysed by 4-hydroxy-tetrahydrodipicolinate reductase: Amico_0012.
  (2S,4S)-4-Hydroxy-2,3,4,5-tetrahydrodipicolinate => 2,3,4,5-Tetrahydrodipicolinate. 2,3,4,5-Tetrahydrodipicolinate + NADP+ + H2O <=> (2S,4S)-4-Hydroxy-2,3,4,5-tetrahydrodipicolinate + NADPH + H+ (R04199, EC 1.17.1.8). Catalysed by 4-hydroxy-tetrahydrodipicolinate reductase: Amico_0012.

Other genes on the map:
  Amico_0010: aspartate-semialdehyde dehydrogenase [K00133; EC 1.2.1.11]
